L-threonine degradation via oxydo-reductase pathway in Escherichia coli CFT073

Class: Amino-acid degradation. Proteins placed by automatic annotation (unreviewed entries).

Sub-pathway: glycine from L-threonine
Step 2 of 2: glycine C-acetyltransferase (EC 2.3.1.29). Genes: kbl (c4444, A0A0H2VCB0)
  glycine + acetyl-CoA = (2S)-2-amino-3-oxobutanoate + CoA [RHEA:20736]
